MapMan bin: Photosynthesis > CAM/C4 photosynthesis > phosphoenolpyruvate (PEP) carboxylase activity
Species: Brassica rapa
Database: MapMan bin assignment (PLAZA 5.0)
Identifier: 1.4.1
Parent bin: Photosynthesis > CAM/C4 photosynthesis
Child terms with annotated genes: Photosynthesis > CAM/C4 photosynthesis > phosphoenolpyruvate (PEP) carboxylase activity > PEP carboxylase (7); Photosynthesis > CAM/C4 photosynthesis > phosphoenolpyruvate (PEP) carboxylase activity > PEP carboxylase regulatory kinase (PPCK) (3)

Photosynthesis > CAM/C4 photosynthesis > phosphoenolpyruvate (PEP) carboxylase activity > PEP carboxylase (7):
- BraA03t13055Z
- BraA04t18684Z
- BraA05t19303Z
- BraA05t22269Z
- BraA07t30807Z
- BraA08t32220Z
- BraA09t39467Z

Photosynthesis > CAM/C4 photosynthesis > phosphoenolpyruvate (PEP) carboxylase activity > PEP carboxylase regulatory kinase (PPCK) (3):
- BraA08t35413Z
- BraA06t23769Z
- BraA05t23039Z
